Organism: Lotus japonicus
Source: MapMan bin assignment (PLAZA 5.0)

E4 multiubiquitination enzyme (1):
Lj2g0025037

Adaptor (1):
Lj3g0013592

Deubiquinating protease (1):
Lj6g0004184

Deglycosylating peptide:N-glycanase (1):
Lj1g0002084

MapMan bin: Protein homeostasis > ubiquitin-proteasome system > membrane-associated protein degradation > ER-associated protein degradation (ERAD) > substrate processing
Identifier: 19.2.4.2.3
Parent bin: Protein homeostasis > ubiquitin-proteasome system > membrane-associated protein degradation > ER-associated protein degradation (ERAD)
Child terms with annotated genes: Protein homeostasis > ubiquitin-proteasome system > membrane-associated protein degradation > ER-associated protein degradation (ERAD) > substrate processing > E4 multiubiquitination enzyme (UFD2) (1); Protein homeostasis > ubiquitin-proteasome system > membrane-associated protein degradation > ER-associated protein degradation (ERAD) > substrate processing > ubiquitin-binding adaptor (UFD3) (1); Protein homeostasis > ubiquitin-proteasome system > membrane-associated protein degradation > ER-associated protein degradation (ERAD) > substrate processing > deubiquinating protease (OTU1) (1); Protein homeostasis > ubiquitin-proteasome system > membrane-associated protein degradation > ER-associated protein degradation (ERAD) > substrate processing > deglycosylating peptide:N-glycanase (PNG1) (1)
